Organism: Sideroxyarcus emersonii MIZ01, genome GCF_021654335.1 (Betaproteobacteria); 5 of 6 orthologous groups of one pathway present.

- GlnA, Glutamine synthetase (COG0174; EC 6.3.1.2): L6418_RS13080 (WP_237247366.1, 471 aa)
- GltB1, Glutamate synthase domain 1 (COG0067; EC 1.4.1.13): L6418_RS00460 (WP_237247522.1, 1558 aa)
- GltB2, Glutamate synthase domain 2 (COG0069; EC 1.4.1.13): L6418_RS00460 (WP_237247522.1, 1558 aa)
- GltB3, Glutamate synthase domain 3 (COG0070; EC 1.4.1.13): L6418_RS00460 (WP_237247522.1, 1558 aa)
- GltD, NADPH-dependent glutamate synthase small chain (COG0493; EC 1.4.1.13): L6418_RS00465 (WP_237247523.1, 487 aa), L6418_RS03695 (WP_237248124.1, 542 aa), L6418_RS04235 (WP_237248228.1, 452 aa), L6418_RS07180 (WP_237246244.1, 656 aa)
Not found in this genome: GdhA (COG0334)

Pathway or system: Glutamine biosynthesis.
